Riboflavin biosynthesis in Candidatus Halobonum tyrrellensis G22

Class: Cofactor biosynthesis. Proteins placed by automatic annotation (unreviewed entries).

Sub-pathway: 2-hydroxy-3-oxobutyl phosphate from D-ribulose 5-phosphate
Step 1 of 1: 3,4-dihydroxy-2-butanone-4-phosphate synthase (EC 4.1.99.12). Genes: K933_04506 (V4HMU3)
  D-ribulose 5-phosphate = (2S)-2-hydroxy-3-oxobutyl phosphate + formate + H(+) [RHEA:18457]

Sub-pathway: riboflavin from 2-hydroxy-3-oxobutyl phosphate and 5-amino-6-(D-ribitylamino)uracil
Step 1 of 2: 6,7-dimethyl-8-ribityllumazine synthase (EC 2.5.1.78). Genes: ribH (K933_08592, V4HKQ2)
  (2S)-2-hydroxy-3-oxobutyl phosphate + 5-amino-6-(D-ribitylamino)uracil = 6,7-dimethyl-8-(1-D-ribityl)lumazine + phosphate + 2 H2O + H(+) [RHEA:26152]
